# Jmy
Organism: Rattus norvegicus (translated from human by orthology)
Evidence: text mining, prediction, high-throughput screens or automatic expansion of pathway diagrams; not curated as such by hand
Identifier: M0R8J3

Text-mined or predicted regulation:
1. Transcription factors without a cited paper, each regulates transcription of Jmy: A0A8I5ZMQ8, A6IHU9, Egr1, Fos, Foxa1, Foxp1, Tfap2c [PAZAR, DoRothEA confidence D]; Satb1 [ARACNe-GTEx, ReMap, DoRothEA confidence C]